A KEGG organism pathway
Organism: Mycobacterium marseillense (Prokaryotes > Bacteria > Actinomycetota > Mycobacterium)
Projected from a reference pathway through KEGG orthologs, so not all of it need apply to this organism.

## Reactions
* 2,4-Diamino-6-nitrotoluene <=> 2,4-Diamino-6-hydroxylaminotoluene (R08034, EC 1.12.99.6). Catalysed by hydrogenase large subunit: CKJ54_16665; hydrogenase small subunit: CKJ54_16660.
* 2,4-Diamino-6-nitrotoluene => 4-Acetamido-2-amino-6-nitrotoluene. 2,4-Diamino-6-nitrotoluene + Acetyl-CoA <=> 4-Acetamido-2-amino-6-nitrotoluene + CoA (R08036, EC 2.3.1.5). Catalysed by arylamine N-acetyltransferase: CKJ54_02455.

Name of this pathway: Nitrotoluene degradation - Mycobacterium marseillense
KEGG pathway mmal00633
Class: Metabolism > Xenobiotics biodegradation and metabolism
